Adenosylcobalamin biosynthesis in Marinitoga hydrogenitolerans DSM 16785

Class: Cofactor biosynthesis. Proteins placed by automatic annotation (unreviewed entries).

Sub-pathway: adenosylcobalamin from cob(II)yrinate a,c-diamide
Step 2 of 7: corrinoid adenosyltransferase (EC 2.5.1.17). Genes: SAMN02745164_01314 (A0A1M4X0Z5)
  2 cob(II)yrinate a,c diamide + reduced [electron-transfer flavoprotein] + 2 ATP = 2 adenosylcob(III)yrinate a,c-diamide + 2 triphosphate + oxidized [electron-transfer flavoprotein] + 3 H(+) [RHEA:11528]
  2 cob(II)alamin + reduced [electron-transfer flavoprotein] + 2 ATP = 2 adenosylcob(III)alamin + 2 triphosphate + oxidized [electron-transfer flavoprotein] + 3 H(+) [RHEA:28671]
